Brevundimonas sp. NIBR11
========================

Carbohydrate-active enzymes of this genome, by CAZy family (locus or protein name [GenBank protein]).
Taxonomy ID: 3015999
Lineage: cellular organisms; Bacteria; Pseudomonadati; Pseudomonadota; Alphaproteobacteria; Caulobacterales; Caulobacteraceae; Brevundimonas; unclassified Brevundimonas
Glycoside Hydrolases (GH) in 27 proteins; GlycosylTransferases (GT) in 38 proteins; Polysaccharide Lyases (PL) in 5 proteins; Carbohydrate Esterases (CE) in 1 proteins; Carbohydrate-Binding Modules (CBM) in 1 proteins

GH1 (2): KKHFBJBL_00997 (BglA) [WGM30766.1]; KKHFBJBL_00722 [WGM30498.1]
GH2 (1): KKHFBJBL_02105 [WGM31855.1]
GH3 (3): KKHFBJBL_02177 (Nagz_1) [WGM31926.1]; KKHFBJBL_02229 [WGM31978.1]; KKHFBJBL_02206 (Nagz_2) [WGM31955.1]
GH10 (1): KKHFBJBL_00449 (XynA) [WGM30233.1]
GH13 (1): KKHFBJBL_02237 (MalL) (fragment) [WGM31986.1]
GH15 (1): KKHFBJBL_00097 [WGM29885.1]
GH19 (1): KKHFBJBL_01764 [WGM31517.1]
GH23 (3): KKHFBJBL_00968 [WGM30738.1]; KKHFBJBL_01446 [WGM31205.1]; KKHFBJBL_00529 [WGM30313.1]
GH24 (1): KKHFBJBL_00857 [WGM30631.1]
GH28 (1): KKHFBJBL_02127 [WGM31877.1]
GH47 (1): KKHFBJBL_00773 [WGM30548.1]
GH65 (1): KKHFBJBL_00727 (YcjT) [WGM30503.1]
GH92 (1): KKHFBJBL_00770 [WGM30545.1]
GH102 (1): KKHFBJBL_02900 (MltA) [WGM32646.1]
GH103 (1): KKHFBJBL_01526 [WGM31282.1]
GH105 (3): KKHFBJBL_02126 [WGM31876.1]; KKHFBJBL_02173 [WGM31922.1]; KKHFBJBL_00790 (YesR) [WGM30565.1]
GH144 (1): KKHFBJBL_01000 [WGM30769.1]
GH171 (1): KKHFBJBL_01183 [WGM30949.1]
GH176 (2): KKHFBJBL_00822 [WGM30597.1]; KKHFBJBL_01988 [WGM31739.1]
GT1 (1): KKHFBJBL_00265 (TylN) [WGM30050.1]
GT2 (6): KKHFBJBL_01805 [WGM31558.1]; KKHFBJBL_02079 [WGM31830.1]; KKHFBJBL_01890 (OpgH) [WGM31643.1]; KKHFBJBL_01804 [WGM31557.1]; KKHFBJBL_02490 (RgtE) [WGM32239.1]; KKHFBJBL_01448 [WGM31207.1]
GT2+GT4 (1): KKHFBJBL_02528 [WGM32277.1]
GT4 (14): KKHFBJBL_02538 [WGM32287.1]; KKHFBJBL_01987 (Msha_2) [WGM31738.1]; KKHFBJBL_00094 (Msha_1) [WGM29882.1]; KKHFBJBL_02082 (Msha_5) [WGM31833.1]; KKHFBJBL_00721 [WGM30497.1]; KKHFBJBL_01674 (PimC) [WGM31429.1]; KKHFBJBL_02084 (Msha_7) [WGM31835.1]; KKHFBJBL_02074 (Msha_3) [WGM31825.1]; KKHFBJBL_00093 [WGM29881.1]; KKHFBJBL_02078 (Msha_4) [WGM31829.1]; KKHFBJBL_02083 (Msha_6) (fragment) [WGM31834.1]; KKHFBJBL_02090 [WGM31840.1]; KKHFBJBL_02081 (BshA) [WGM31832.1]; KKHFBJBL_02495 (MgtA) [WGM32244.1]
GT9 (2): KKHFBJBL_02212 [WGM31961.1]; KKHFBJBL_02663 [WGM32411.1]
GT19 (1): KKHFBJBL_01419 (LpxB) [WGM31178.1]
GT20 (1): KKHFBJBL_00098 (OtsA) [WGM29886.1]
GT26 (2): KKHFBJBL_02227 [WGM31976.1]; KKHFBJBL_02167 [WGM31916.1]
GT28 (1): KKHFBJBL_01998 (MurG) [WGM31749.1]
GT30 (1): KKHFBJBL_01548 (WaaA) [WGM31304.1]
GT51 (3): KKHFBJBL_02311 (MtgA) [WGM32060.1]; KKHFBJBL_02758 (PbpG) [WGM32506.1]; KKHFBJBL_01176 (MrcA) [WGM30942.1]
GT107+GT107 (1): KKHFBJBL_00542 [WGM30326.1]
GT119 (2): KKHFBJBL_01872 (MrdB) [WGM31625.1]; KKHFBJBL_01999 (FtsW) [WGM31750.1]
GTnc (1): KKHFBJBL_02537 [WGM32286.1]
PL1 (1): KKHFBJBL_00745 [WGM30520.1]
PL10 (2): KKHFBJBL_00192 [WGM29978.1]; KKHFBJBL_02140 [WGM31890.1]
PL22 (1): KKHFBJBL_02129 [WGM31879.1]
PL38 (1): KKHFBJBL_02175 [WGM31924.1]
CE11 (1): KKHFBJBL_01978 (LpxC) [WGM31729.1]
CBM32 (1): KKHFBJBL_01004 [WGM30773.1]